Organism: Jiangella mangrovi. Proteins placed by automatic annotation (unreviewed entries).

Sub-pathway: L-serine from 3-phospho-D-glycerate
Step 1 of 3: phosphoglycerate dehydrogenase (EC 1.1.1.95); 2-oxoglutarate reductase (EC 1.1.1.399). Genes: HD601_005007 (A0A7W9GUY2)
  (2R)-3-phosphoglycerate + NAD(+) = 3-phosphooxypyruvate + NADH + H(+) [RHEA:12641]
  (R)-2-hydroxyglutarate + NAD(+) = 2-oxoglutarate + NADH + H(+) [RHEA:49612]
Step 2 of 3: phosphoserine transaminase (EC 2.6.1.52). Genes: serC (HD601_001083, A0A7W9LJX6)
  O-phospho-L-serine + 2-oxoglutarate = 3-phosphooxypyruvate + L-glutamate [RHEA:14329]
  4-(phosphooxy)-L-threonine + 2-oxoglutarate = (R)-3-hydroxy-2-oxo-4-phosphooxybutanoate + L-glutamate [RHEA:16573]
Step 3 of 3: phosphoserine phosphatase (EC 3.1.3.3). Genes: HD601_005956 (A0A7W9LPK2)
  O-phospho-L-serine + H2O = L-serine + phosphate [RHEA:21208]
  O-phospho-D-serine + H2O = D-serine + phosphate [RHEA:24873]

Pathway: L-serine biosynthesis (amino-acid biosynthesis) in Jiangella mangrovi.
